A KEGG organism pathway
Organism: Yersinia pseudotuberculosis IP 31758 (serotype O:1b) (Prokaryotes > Bacteria > Enterobacteria > Yersinia)
Projected from a reference pathway through KEGG orthologs, so not all of it need apply to this organism.

## Reaction sequence 1
1) L-Glutamate => N-Acetyl-L-glutamate. Acetyl-CoA + L-Glutamate <=> CoA + N-Acetyl-L-glutamate (R00259, EC 2.3.1.1). Catalysed by amino-acid N-acetyltransferase: argA (YpsIP31758_0993).
2) N-Acetyl-L-glutamate => N-Acetyl-L-glutamate 5-phosphate. ATP + N-Acetyl-L-glutamate <=> ADP + N-Acetyl-L-glutamate 5-phosphate (R02649, EC 2.7.2.8). Catalysed by acetylglutamate kinase: argB (YpsIP31758_0128).
3) N-Acetyl-L-glutamate 5-phosphate => N-Acetyl-L-glutamate 5-semialdehyde. N-Acetyl-L-glutamate 5-semialdehyde + Orthophosphate + NADP+ <=> N-Acetyl-L-glutamate 5-phosphate + NADPH + H+ (R03443, EC 1.2.1.38). Catalysed by N-acetyl-gamma-glutamyl-phosphate reductase: argC (YpsIP31758_0127).
4) N-Acetyl-L-glutamate 5-semialdehyde => N-Acetylornithine. N-Acetylornithine + 2-Oxoglutarate <=> N-Acetyl-L-glutamate 5-semialdehyde + L-Glutamate (R02283, EC 2.6.1.11). Catalysed by acetylornithine/N-succinyldiaminopimelate aminotransferase: argD (YpsIP31758_3947).
5) N-Acetylornithine => L-Ornithine. N-Acetylornithine + H2O <=> Acetate + L-Ornithine (R00669, EC 3.5.1.16). Catalysed by acetylornithine deacetylase: argE (YpsIP31758_0126).

## Reaction sequence 2
1) Carbamoyl phosphate + L-Ornithine => L-Citrulline. Carbamoyl phosphate + L-Ornithine <=> Orthophosphate + L-Citrulline (R01398, EC 2.1.3.3). Catalysed by ornithine carbamoyltransferase: argF (YpsIP31758_3549).
2) L-Citrulline + L-Aspartate => N-(L-Arginino)succinate. ATP + L-Citrulline + L-Aspartate <=> AMP + Diphosphate + N-(L-Arginino)succinate (R01954, EC 6.3.4.5). Catalysed by argininosuccinate synthase: argG (YpsIP31758_2408).
3) N-(L-Arginino)succinate => L-Arginine + Fumarate. N-(L-Arginino)succinate <=> Fumarate + L-Arginine (R01086, EC 4.3.2.1). Catalysed by argininosuccinate lyase: argH (YpsIP31758_0129).

## Reaction sequence 3 (genes listed for only part of it)
1) Ammonia => L-Glutamine. ATP + L-Glutamate + Ammonia <=> ADP + Orthophosphate + L-Glutamine (R00253, EC 6.3.1.2). Catalysed by glutamine synthetase: glnA (YpsIP31758_0027).
2) L-Glutamine => Carbamoyl phosphate. 2 ATP + L-Glutamine + HCO3- + H2O <=> 2 ADP + Orthophosphate + L-Glutamate + Carbamoyl phosphate (R00575, EC 6.3.5.5). Catalysed by carbamoyl-phosphate synthase large subunit: carB (YpsIP31758_3453); carbamoyl-phosphate synthase small subunit: carA (YpsIP31758_3454).
3) Carbamoyl phosphate => L-Citrulline. Reaction R01398 (argF), as in step 1 of reaction sequence 2.
4) L-Citrulline => N-(L-Arginino)succinate. Reaction R01954 (argG), as in step 2 of reaction sequence 2.
5) N-(L-Arginino)succinate => L-Arginine. Reaction R01086 (argH), as in step 3 of reaction sequence 2.
6) L-Arginine => CO2 + Ammonia. Reaction R13308. No gene is listed for this step.

## Further reactions
  N-Acetyl-L-citrulline => L-Citrulline. N-Acetyl-L-citrulline + H2O <=> Acetate + L-Citrulline (R09107, EC 3.5.1.16). Catalysed by acetylornithine deacetylase: argE.
  L-Glutamate <=> Ammonia. L-Glutamate + NADP+ + H2O <=> 2-Oxoglutarate + Ammonia + NADPH + H+ (R00248, EC 1.4.1.4). Catalysed by glutamate dehydrogenase (NADP+): gdhA (YpsIP31758_4036).
  L-Glutamine => Ammonia. L-Glutamine + H2O <=> L-Glutamate + Ammonia (R00256, EC 3.5.1.2, 6.3.5.5). Catalysed by glutaminase: YpsIP31758_0822, YpsIP31758_2143; carbamoyl-phosphate synthase large subunit: carB; carbamoyl-phosphate synthase small subunit: carA.
  Urea => Ammonia + HCO3-. Urea + 2 H2O <=> HCO3- + 2 Ammonia (R13420, EC 3.5.1.5). Catalysed by urease subunit alpha: ureC (YpsIP31758_1079); urease subunit beta: ureB (YpsIP31758_1078); urease subunit gamma: ureA (YpsIP31758_1077).
  2-Oxoglutarate => L-Glutamate. L-Alanine + 2-Oxoglutarate <=> Pyruvate + L-Glutamate (R00258, EC 2.6.1.2). Catalysed by alanine-synthesizing transaminase: YpsIP31758_1450.
  2-Oxoglutarate => L-Glutamate. L-Aspartate + 2-Oxoglutarate <=> Oxaloacetate + L-Glutamate (R00355, EC 2.6.1.1). Catalysed by aspartate aminotransferase: YpsIP31758_2560.

## Compounds on the reference map, across all species
CO2; Ammonia; L-Glutamate; 2-Oxoglutarate; L-Aspartate; L-Arginine; L-Glutamine; L-Ornithine; Urea; Fumarate; Carbamoyl phosphate; L-Citrulline; N-Acetylornithine; N-Acetyl-L-glutamate; Urea-1-carboxylate; N-Acetyl-L-glutamate 5-semialdehyde; N-(L-Arginino)succinate; N-Acetyl-L-glutamate 5-phosphate; N-Acetyl-L-citrulline; LysW-L-glutamate; LysW-L-glutamyl 5-phosphate; LysW-L-glutamate 5-semialdehyde; LysW-L-ornithine

The pathway described above: Arginine biosynthesis - Yersinia pseudotuberculosis IP 31758 (serotype O:1b)
KEGG pathway ypi00220
Class: Metabolism > Amino acid metabolism

## Modules complete in this genome
  Ornithine biosynthesis, glutamate => ornithine (M00028)
  Arginine biosynthesis, ornithine => arginine (M00844)

## Related pathways
  Citrate cycle (TCA cycle); Pyrimidine metabolism; Alanine, aspartate and glutamate metabolism; Arginine and proline metabolism; D-Amino acid metabolism; Nitrogen metabolism
